Organism: Acinetobacter populi. Proteins placed by automatic annotation (unreviewed entries).

Member: chorismate lyase (EC 4.1.3.40). Genes: ubiC (CAP51_14475, A0A1Z9YUN6)
  chorismate = 4-hydroxybenzoate + pyruvate [RHEA:16505]
Member: 4-hydroxybenzoate polyprenyltransferase (EC 2.5.1.39). Genes: ubiA (CAP51_14470, A0A1Z9YUM6)
  all-trans-octaprenyl diphosphate + 4-hydroxybenzoate = 4-hydroxy-3-(all-trans-octaprenyl)benzoate + diphosphate [RHEA:27782]
Member: 2-methoxy-6-polyprenyl-1,4-benzoquinol methylase (EC 2.1.1.201); demethylmenaquinone methyltransferase (EC 2.1.1.163). Genes: ubiE (CAP51_04550, A0A1Z9Z372)
  a 2-methoxy-6-(all-trans-polyprenyl)benzene-1,4-diol + S-adenosyl-L-methionine = a 5-methoxy-2-methyl-3-(all-trans-polyprenyl)benzene-1,4-diol + S-adenosyl-L-homocysteine + H(+) [RHEA:28286]
  a 2-demethylmenaquinol + S-adenosyl-L-methionine = a menaquinol + S-adenosyl-L-homocysteine + H(+) [RHEA:42640]
Member: 3-demethylubiquinol 3-O-methyltransferase (EC 2.1.1.64); 2-polyprenyl-6-hydroxyphenol methylase (EC 2.1.1.222). Genes: ubiG (CAP51_08670, A0A1Z9Z011)
  a 3-demethylubiquinol + S-adenosyl-L-methionine = a ubiquinol + S-adenosyl-L-homocysteine + H(+) [RHEA:44380]
  a 3-(all-trans-polyprenyl)benzene-1,2-diol + S-adenosyl-L-methionine = a 2-methoxy-6-(all-trans-polyprenyl)phenol + S-adenosyl-L-homocysteine + H(+) [RHEA:31411]
Member: 3-demethoxyubiquinol 3-hydroxylase (EC 1.14.99.60). Genes: coq7 (CAP51_10390, A0A1Z9YXZ7)
  a 5-methoxy-2-methyl-3-(all-trans-polyprenyl)benzene-1,4-diol + AH2 + O2 = a 3-demethylubiquinol + A + H2O [RHEA:50908]
Other members. Genes: CAP51_09415 (A0A1Z9YXG9), CAP51_09410 (A0A1Z9YXH6)

Pathway: ubiquinone biosynthesis (cofactor biosynthesis) in Acinetobacter populi.
